# Exopolysaccharide biosynthesis - Candidatus Electronema aureum
KEGG pathway eaq00543
Organism: Candidatus Electronema aureum (Prokaryotes > Bacteria > Thermodesulfobacteriota > Electronema)
Genes are placed on KEGG's reference pathway by orthology. The organism may not use every step.
Only part of this genome's gene assignments is listed here.
Class: Metabolism > Glycan biosynthesis and metabolism

## Genes
- algI (LDFHOB_08690): alginate O-acetyltransferase complex protein AlgI [K19294]
